A KEGG organism pathway
Organism: Sutterella faecalis (Prokaryotes > Bacteria > Betaproteobacteria > Sutterella)
Derived from the reference map by orthology, which does not show that the pathway is active here.

Genes:
  mutS (FG381_11660): DNA mismatch repair protein MutS [K03555]
  mutL (FG381_09390): DNA mismatch repair endonuclease MutL [K03572]
  FG381_04965: DNA helicase II [K03657; EC 5.6.2.4]
  sbcB (FG381_09625): exodeoxyribonuclease I [K01141; EC 3.1.11.1]
  xseA (FG381_10105): exodeoxyribonuclease VII large subunit [K03601; EC 3.1.11.6]
  xseB (FG381_04210): exodeoxyribonuclease VII small subunit [K03602; EC 3.1.11.6]
  recJ (FG381_06080): single-stranded-DNA-specific exonuclease RecJ [K07462; EC 3.1.-.-]
  FG381_07240: single-stranded DNA-binding protein [K03111]
  dnaE (FG381_09655): DNA polymerase III subunit alpha [K02337; EC 2.7.7.7]
  FG381_07950: DNA polymerase III subunit beta [K02338; EC 2.7.7.7]
  FG381_06325: DNA polymerase III subunit gamma/tau [K02343; EC 2.7.7.7]
  holA (FG381_04980): DNA polymerase III subunit delta [K02340; EC 2.7.7.7]
  FG381_03685: DNA polymerase III subunit delta [K02341; EC 2.7.7.7]
  dnaQ (FG381_04905): DNA polymerase III subunit epsilon [K02342; EC 2.7.7.7]
  FG381_09735: DNA polymerase III subunit chi [K02339; EC 2.7.7.7]
  ligA (FG381_04145): NAD-dependent DNA ligase LigA [K01972; EC 6.5.1.2]

This pathway is Mismatch repair - Sutterella faecalis.
KEGG pathway sutk03430
Class: Genetic Information Processing > Replication and repair
